Glycolysis in Allopseudospirillum japonicum

Class: Carbohydrate degradation. Proteins placed by automatic annotation (unreviewed entries).

Sub-pathway: D-glyceraldehyde 3-phosphate and glycerone phosphate from D-glucose
Step 2 of 4: glucose-6-phosphate isomerase (EC 5.3.1.9). Genes: pgi (SAMN05421831_101388, A0A1H6QPR8)
  alpha-D-glucose 6-phosphate = beta-D-fructose 6-phosphate [RHEA:11816]
Step 3 of 4: diphosphate--fructose-6-phosphate 1-phosphotransferase (EC 2.7.1.90). Genes: pfp (SAMN05421831_102299, A0A1H6R9Y7)
  beta-D-fructose 6-phosphate + diphosphate = beta-D-fructose 1,6-bisphosphate + phosphate + H(+) [RHEA:13613]
Step 4 of 4: fructose-bisphosphate aldolase (EC 4.1.2.13). Genes: SAMN05421831_10268 (A0A1H6QP19)
  beta-D-fructose 1,6-bisphosphate = D-glyceraldehyde 3-phosphate + dihydroxyacetone phosphate [RHEA:14729]

Sub-pathway: D-glyceraldehyde 3-phosphate from glycerone phosphate
Step 1 of 1: triose-phosphate isomerase (EC 5.3.1.1). Genes: tpiA (SAMN05421831_10224, A0A1H6QUQ4)
  D-glyceraldehyde 3-phosphate = dihydroxyacetone phosphate [RHEA:18585]

Sub-pathway: pyruvate from D-glyceraldehyde 3-phosphate
Step 2 of 5: phosphoglycerate kinase (EC 2.7.2.3). Genes: pgk (SAMN05421831_10269, A0A1H6R187)
  (2R)-3-phosphoglycerate + ATP = (2R)-3-phospho-glyceroyl phosphate + ADP [RHEA:14801]
Step 3 of 5: phosphoglycerate mutase (2,3-diphosphoglycerate-dependent) (EC 5.4.2.11); phosphoglycerate mutase (2,3-diphosphoglycerate-independent) (EC 5.4.2.12). Genes: gpmI (SAMN05421831_103157, A0A1H6R823)
  (2R)-2-phosphoglycerate = (2R)-3-phosphoglycerate [RHEA:15901]
Step 4 of 5: phosphopyruvate hydratase (EC 4.2.1.11). Genes: eno (SAMN05421831_104121, A0A1H6RSS0)
  (2R)-2-phosphoglycerate = phosphoenolpyruvate + H2O [RHEA:10164]
